Organism: Komagataeibacter swingsii. Proteins placed by automatic annotation (unreviewed entries).

Member: L-erythrulose-1-phosphate isomerase (EC 5.3.1.33). Genes: tpiA (CFR76_09705, A0A2V4S2K1)
  L-erythrulose 1-phosphate = D-erythrulose 4-phosphate [RHEA:49588]

Pathway: erythritol degradation (carbohydrate metabolism) in Komagataeibacter swingsii.
